Organism: Halohasta litchfieldiae. Proteins placed by automatic annotation (unreviewed entries).

Member: pyridoxal 5'-phosphate synthase (glutamine hydrolyzing) (EC 4.3.3.6). Genes: pdxS (SAMN05444271_13138, A0A1H6X4D5)
  aldehydo-D-ribose 5-phosphate + D-glyceraldehyde 3-phosphate + L-glutamine = pyridoxal 5'-phosphate + L-glutamate + phosphate + 3 H2O + H(+) [RHEA:31507]
Member: pyridoxal 5'-phosphate synthase (glutamine hydrolyzing) (EC 4.3.3.6); glutaminase (EC 3.5.1.2). Genes: pdxT (SAMN05444271_10836, A0A1H6TFX6)
  aldehydo-D-ribose 5-phosphate + D-glyceraldehyde 3-phosphate + L-glutamine = pyridoxal 5'-phosphate + L-glutamate + phosphate + 3 H2O + H(+) [RHEA:31507]
  L-glutamine + H2O = L-glutamate + NH4(+) [RHEA:15889]

Pathway: pyridoxal 5'-phosphate biosynthesis (cofactor biosynthesis) in Halohasta litchfieldiae.
